Protein glycosylation in Oleiphilus messinensis

Class: Protein modification. Proteins placed by automatic annotation (unreviewed entries).

Other members. Genes: OLMES_0922 (A0A1Y0I477)
